Nitrate reduction (assimilation) in Sphingomonas parapaucimobilis NBRC 15100

Class: Nitrogen metabolism. Proteins placed by automatic annotation (unreviewed entries).

Other members. Genes: nirB (SP5_055_00020, A0A0A1W7A9)
